Pathway: Toll-like receptor signaling pathway - Eupeodes corollae
KEGG pathway ecoe04620
Organism: Eupeodes corollae (Eukaryotes > Animals > Insects > Diptera)
The steps and any description are KEGG's general ones. This genome's genes are matched to them by orthology.
Class: Organismal Systems > Immune system

Interactions and regulation (reference wiring, genes placed by orthology):
  Key: -> activation, -| inhibition, => induced expression, =| repressed expression, --- binding, -+- dissociation, ..> indirect effect, -/- lost interaction, ... state change.
  Mtl group (Mtl, RhoL, Rac2, 129953258 [RAC1]) -> Pi3K92E
  Pi3K92E -> Akt (indirect effect)
  Akt -> 129938559 [NFKB1]/129942416 [NFKB1] (indirect effect)
  Myd88 -> Fadd; pll
  Fadd -> 129947114 [CASP8]
  pll -> Traf6
  Traf6 -> Tak1
  Tak1 -> IKKbeta; lic; Mkk4/hep (phosphorylation)
  IKKbeta phosphorylates cact
  cact -| 129938559 [NFKB1]/129942416 [NFKB1]
  Mkk4/hep phosphorylates bsk
  bsk phosphorylates Jra
  lic phosphorylates 129938465 [P38]
  129938465 [P38] -> Jra
  Myd88 -> Traf6
  129938680 [MAP3K7IP1] --- Tak1
  IKKbeta -> 129938559 [NFKB1]/129942416 [NFKB1]
  Traf6 -> Tak1
  Dsor1 phosphorylates rl
  rl -> Jra
  Myd88 -> pll

Genes:
  129945757: procathepsin L-like [K01371; EC 3.4.22.38]
  Mtl (129938727): ras-related C3 botulinum toxin substrate 1 [K04392]
  RhoL (129941134): ras-like GTP-binding protein RhoL [K04392]
  Rac2 (129944343): ras-related protein Rac1 [K04392]
  129953258: ras-related protein Rac1 isoform X1 [K04392]
  Pi3K92E (129940010): phosphatidylinositol 4,5-bisphosphate 3-kinase catalytic subunit beta isoform [K00922; EC 2.7.1.153]
  Akt (129938459): RAC serine/threonine-protein kinase [K04456; EC 2.7.11.1]
  129951088: toll-interacting protein-like [K05402]
  Myd88 (129952015): myeloid differentiation primary response protein MyD88 [K04729]
  Fadd (129945891): fas-associated death domain protein [K02373]
  129947114: caspase-8 [K04398; EC 3.4.22.61]
  pll (129941878): serine/threonine-protein kinase pelle [K04730; EC 2.7.11.1]
  Traf6 (129948038): TNF receptor-associated factor 6 [K03175; EC 2.3.2.27]
  129938680: TGF-beta-activated kinase 1 and MAP3K7-binding protein 1-like [K04403]
  Tak1 (129944655): mitogen-activated protein kinase kinase kinase 7 [K04427; EC 2.7.11.25]
  IKKbeta (129939931): inhibitor of nuclear factor kappa-B kinase subunit beta [K07209; EC 2.7.11.10]
  cact (129948803): NF-kappa-B inhibitor cactus [K04734]
  129938559: nuclear factor NF-kappa-B p110 subunit-like [K02580]
  129942416: nuclear factor NF-kappa-B p110 subunit-like [K02580]
  Dsor1 (129947540): dual specificity mitogen-activated protein kinase kinase dSOR1 isoform X1 [K04368; EC 2.7.12.2]
  rl (129948977): mitogen-activated protein kinase ERK-A [K04371; EC 2.7.11.24]
  lic (129946260): dual specificity mitogen-activated protein kinase kinase 3 [K04432; EC 2.7.12.2]
  Mkk4 (129953852): dual specificity mitogen-activated protein kinase kinase 4 isoform X1 [K04430; EC 2.7.12.2]
  hep (129941830): dual specificity mitogen-activated protein kinase kinase hemipterous isoform X1 [K04431; EC 2.7.12.2]
  129938465: mitogen-activated protein kinase p38b-like isoform X1 [K04441; EC 2.7.11.24]
  bsk (129951673): stress-activated protein kinase JNK [K04440; EC 2.7.11.24]
  Jra (129950312): transcription factor Jra [K04448]
  IKKepsilon (129951378): serine/threonine-protein kinase TBK1 [K05410; EC 2.7.11.10]
